EMBL GEMs Limnoraphis robusta CS 951: Cell Envelope Biosynthesis
Organism: Limnoraphis robusta CS 951
101 reactions and 36 genes.
The model file names no subsystems; reactions are grouped by the subsystem or pathway that their identifiers have in BiGG, VMH, KEGG or MetaCyc, so a group may be only a fragment of its pathway.

- Acetoacetyl-ACP + H+ + NADPH <-> (3R)-3-Hydroxyacyl-[acyl-carrier protein] + NADP+ in the cytosol. 3-oxoacyl-[acyl-carrier-protein] reductase (n-C4:0) (EC 1.1.1.100), encoded by WP_046276477.1 or WP_046276555.1 or WP_046278013.1 or WP_046279797.1.
- (3R)-3-Hydroxyacyl-[acyl-carrier protein] -> But-2-enoyl-[acyl-carrier protein] + H2O in the cytosol. 3-hydroxyacyl-[acyl-carrier-protein] dehydratase (n-C4:0) (EC 4.2.1.58), encoded by WP_046279319.1.
- But-2-enoyl-[acyl-carrier protein] + H+ + NADPH -> Butyryl-ACP (n-C4:0ACP) + NADP+ in the cytosol. Enoyl-[acyl-carrier-protein] reductase (NADPH) (n-C4:0) (EC 2.3.1.86), encoded by WP_046281901.1.
- Butyryl-ACP (n-C4:0ACP) + H+ + Malonyl-[acyl-carrier protein] -> 3-Oxohexanoyl-[acyl-carrier protein] + Acyl carrier protein + CO2 in the cytosol. 3-oxoacyl-[acyl-carrier-protein] synthase (n-C6:0) (EC 2.3.1.86), encoded by WP_046280112.1.
- 3-Oxohexanoyl-[acyl-carrier protein] + H+ + NADPH <-> (R)-3-Hydroxyhexanoyl-[acyl-carrier protein] + NADP+ in the cytosol. 3-oxoacyl-[acyl-carrier-protein] reductase (n-C6:0) (EC 2.3.1.86), encoded by WP_046276477.1 or WP_046276555.1 or WP_046278013.1 or WP_046279797.1.
- (R)-3-Hydroxyhexanoyl-[acyl-carrier protein] -> H2O + Trans-Hex-2-enoyl-[acyl-carrier protein] in the cytosol. 3-hydroxyacyl-[acyl-carrier-protein] dehydratase (n-C6:0) (EC 4.2.1.59), encoded by WP_046279319.1.
- H+ + NADPH + Trans-Hex-2-enoyl-[acyl-carrier protein] -> Hexanoyl-ACP (n-C6:0ACP) + NADP+ in the cytosol. Enoyl-[acyl-carrier-protein] reductase (NADPH) (n-C6:0) (EC 2.3.1.86), encoded by WP_046281901.1.
- H+ + Hexanoyl-ACP (n-C6:0ACP) + Malonyl-[acyl-carrier protein] -> 3-Oxooctanoyl-[acyl-carrier protein] + Acyl carrier protein + CO2 in the cytosol. 3-oxoacyl-[acyl-carrier-protein] synthase (n-C8:0) (EC 2.3.1.86), encoded by WP_046280112.1.
- 3-Oxooctanoyl-[acyl-carrier protein] + H+ + NADPH <-> (R)-3-Hydroxyoctanoyl-[acyl-carrier protein] + NADP+ in the cytosol. 3-oxoacyl-[acyl-carrier-protein] reductase (n-C8:0) (EC 2.3.1.86), encoded by WP_046276477.1 or WP_046276555.1 or WP_046278013.1 or WP_046279797.1.
- (R)-3-Hydroxyoctanoyl-[acyl-carrier protein] -> H2O + Trans-Oct-2-enoyl-[acyl-carrier protein] in the cytosol. 3-hydroxyacyl-[acyl-carrier-protein] dehydratase (n-C8:0) (EC 4.2.1.59), encoded by WP_046279319.1.
- H+ + NADPH + Trans-Oct-2-enoyl-[acyl-carrier protein] -> NADP+ + Octanoyl-ACP (n-C8:0ACP) in the cytosol. Enoyl-[acyl-carrier-protein] reductase (NADPH) (n-C8:0) (EC 2.3.1.86), encoded by WP_046281901.1.
- H+ + Malonyl-[acyl-carrier protein] + Octanoyl-ACP (n-C8:0ACP) -> 3-Oxodecanoyl-[acyl-carrier protein] + Acyl carrier protein + CO2 in the cytosol. 3-oxoacyl-[acyl-carrier-protein] synthase (n-C10:0) (EC 2.3.1.86), encoded by WP_046280112.1.
- 3-Oxodecanoyl-[acyl-carrier protein] + H+ + NADPH <-> (R)-3-Hydroxydecanoyl-[acyl-carrier protein] + NADP+ in the cytosol. 3-oxoacyl-[acyl-carrier-protein] reductase (n-C10:0) (EC 2.3.1.86), encoded by WP_046276477.1 or WP_046276555.1 or WP_046278013.1 or WP_046279797.1.
- (R)-3-Hydroxydecanoyl-[acyl-carrier protein] -> H2O + Trans-Dec-2-enoyl-[acyl-carrier protein] in the cytosol. 3-hydroxyacyl-[acyl-carrier-protein] dehydratase (n-C10:0) (EC 4.2.1.59), encoded by WP_046279319.1.
- H+ + NADPH + Trans-Dec-2-enoyl-[acyl-carrier protein] -> Decanoyl-ACP (n-C10:0ACP) + NADP+ in the cytosol. Enoyl-[acyl-carrier-protein] reductase (NADPH) (n-C10:0) (EC 2.3.1.86), encoded by WP_046281901.1.
- Decanoyl-ACP (n-C10:0ACP) + H+ + Malonyl-[acyl-carrier protein] -> 3-Oxododecanoyl-[acyl-carrier protein] + Acyl carrier protein + CO2 in the cytosol. 3-oxoacyl-[acyl-carrier-protein] synthase (n-C12:0) (EC 2.3.1.86), encoded by WP_046280112.1.
- 3-Oxododecanoyl-[acyl-carrier protein] + H+ + NADPH <-> (R)-3-Hydroxydodecanoyl-[acyl-carrier protein] + NADP+ in the cytosol. 3-oxoacyl-[acyl-carrier-protein] reductase (n-C12:0) (EC 2.3.1.86), encoded by WP_046276477.1 or WP_046276555.1 or WP_046278013.1 or WP_046279797.1.
- (R)-3-Hydroxydodecanoyl-[acyl-carrier protein] -> H2O + Trans-Dodec-2-enoyl-[acyl-carrier protein] in the cytosol. 3-hydroxyacyl-[acyl-carrier-protein] dehydratase (n-C12:0) (EC 4.2.1.59), encoded by WP_046279319.1.
- H+ + NADPH + Trans-Dodec-2-enoyl-[acyl-carrier protein] -> Dodecanoyl-ACP (n-C12:0ACP) + NADP+ in the cytosol. Enoyl-[acyl-carrier-protein] reductase (NADPH) (n-C12:0) (EC 2.3.1.86), encoded by WP_046281901.1.
- Dodecanoyl-ACP (n-C12:0ACP) + H+ + Malonyl-[acyl-carrier protein] -> 3-Oxotetradecanoyl-[acyl-carrier protein] + Acyl carrier protein + CO2 in the cytosol. 3-oxoacyl-[acyl-carrier-protein] synthase (n-C14:0) (EC 2.3.1.86), encoded by WP_046280112.1.
- 3-Oxotetradecanoyl-[acyl-carrier protein] + H+ + NADPH <-> (R)-3-Hydroxytetradecanoyl-[acyl-carrier protein] + NADP+ in the cytosol. 3-oxoacyl-[acyl-carrier-protein] reductase (n-C14:0) (EC 2.3.1.86), encoded by WP_046276477.1 or WP_046276555.1 or WP_046278013.1 or WP_046279797.1.
- (R)-3-Hydroxytetradecanoyl-[acyl-carrier protein] -> H2O + Trans-Tetradec-2-enoyl-[acyl-carrier protein] in the cytosol. 3-hydroxyacyl-[acyl-carrier-protein] dehydratase (n-C14:0) (EC 4.2.1.59), encoded by WP_046279319.1.
- H+ + NADPH + Trans-Tetradec-2-enoyl-[acyl-carrier protein] -> Myristoyl-ACP (n-C14:0ACP) + NADP+ in the cytosol. Enoyl-[acyl-carrier-protein] reductase (NADPH) (n-C14:0) (EC 2.3.1.86), encoded by WP_046281901.1.
- H+ + Malonyl-[acyl-carrier protein] + Myristoyl-ACP (n-C14:0ACP) -> 3-Oxohexadecanoyl-[acyl-carrier protein] + Acyl carrier protein + CO2 in the cytosol. 3-oxoacyl-[acyl-carrier-protein] synthase (n-C16:0) (EC 2.3.1.86), encoded by WP_046280112.1.
- 3-Oxohexadecanoyl-[acyl-carrier protein] + H+ + NADPH <-> R-3-hydroxypalmitoyl-[acyl-carrier protein] + NADP+ in the cytosol. 3-oxoacyl-[acyl-carrier-protein] reductase (n-C16:0) (EC 2.3.1.86), encoded by WP_046276477.1 or WP_046276555.1 or WP_046278013.1 or WP_046279797.1.
- R-3-hydroxypalmitoyl-[acyl-carrier protein] -> H2O + Trans-Hexadec-2-enoyl-[acyl-carrier protein] in the cytosol. 3-hydroxyacyl-[acyl-carrier-protein] dehydratase (n-C16:0) (EC 4.2.1.59), encoded by WP_046279319.1.
- H+ + NADPH + Trans-Hexadec-2-enoyl-[acyl-carrier protein] -> NADP+ + Palmitoyl-ACP (n-C16:0ACP) in the cytosol. Enoyl-[acyl-carrier-protein] reductase (NADPH) (n-C16:0) (EC 1.3.1.10), encoded by WP_046281901.1.
- H+ + Malonyl-[acyl-carrier protein] + Palmitoyl-ACP (n-C16:0ACP) -> 3-Oxooctadecanoyl-[acyl-carrier protein] + Acyl carrier protein + CO2 in the cytosol. 3-oxoacyl-[acyl-carrier-protein] synthase (n-C18:0) (EC 2.3.1.41), encoded by WP_046280112.1.
- 3-Oxooctadecanoyl-[acyl-carrier protein] + H+ + NADPH <-> (R)-3-Hydroxyoctadecanoyl-[acyl-carrier protein] + NADP+ in the cytosol. 3-oxoacyl-[acyl-carrier-protein] reductase (n-C18:0) (EC 1.1.1.100), encoded by WP_046276477.1 or WP_046276555.1 or WP_046278013.1 or WP_046279797.1.
- (R)-3-Hydroxyoctadecanoyl-[acyl-carrier protein] -> H2O + Trans-octadec-2-enoyl-[acyl-carrier protein] in the cytosol. 3-hydroxyacyl-[acyl-carrier-protein] dehydratase (n-C18:0) (EC 4.2.1.61), encoded by WP_046279319.1.
- H+ + NADPH + Trans-octadec-2-enoyl-[acyl-carrier protein] -> NADP+ + Octadecanoyl-ACP (n-C18:0ACP) in the cytosol. Enoyl-[acyl-carrier-protein] reductase (NADPH) (n-C18:0) (EC 1.3.1.10), encoded by WP_046281901.1.
- Acyl carrier protein + ATP + Tetradecanoate (n-C14:0) -> AMP + Myristoyl-ACP (n-C14:0ACP) + Diphosphate in the cytosol. Acyl-[acyl-carrier-protein] synthetase (n-C14:0) (EC 6.2.1.20), encoded by WP_046278473.1 or WP_046281302.1.
- Acyl carrier protein + ATP + Tetradecenoate (n-C14:1) -> AMP + Diphosphate + Cis-tetradec-7-enoyl-[acyl-carrier protein] (n-C14:1) in the cytosol. Acyl-[acyl-carrier-protein] synthetase  (n-C14:1) (EC 6.2.1.20), encoded by WP_046278473.1 or WP_046281302.1.
- H+ + Malonyl-[acyl-carrier protein] + Cis-tetradec-7-enoyl-[acyl-carrier protein] (n-C14:1) -> 3-oxo-cis-palm-9-eoyl-[acyl-carrier protein] + Acyl carrier protein + CO2 in the cytosol. 3-oxoacyl-[acyl-carrier-protein] synthase (n-C16:1) (EC 2.3.1.41), encoded by WP_046280112.1.
- 3-oxo-cis-palm-9-eoyl-[acyl-carrier protein] + H+ + NADPH -> (R)-3-hydroxy-cis-palm-9-eoyl-[acyl-carrier protein] + NADP+ in the cytosol. 3-oxoacyl-[acyl-carrier-protein] reductase (n-C16:1) (EC 1.1.1.100), encoded by WP_046276477.1 or WP_046276555.1 or WP_046278013.1 or WP_046279797.1.
- (R)-3-hydroxy-cis-palm-9-eoyl-[acyl-carrier protein] -> H2O + Trans-3-cis-9-palmitoleoyl-[acyl-carrier protein] in the cytosol. 3-hydroxyacyl-[acyl-carrier-protein] dehydratase (n-C16:1) (EC 4.2.1.61), encoded by WP_046279319.1.
- H+ + NADPH + Trans-3-cis-9-palmitoleoyl-[acyl-carrier protein] -> Cis-hexadec-9-enoyl-[acyl-carrier protein] (n-C16:1) + NADP+ in the cytosol. Enoyl-[acyl-carrier-protein] reductase (NADPH) (n-C16:1) (EC 1.3.1.10), encoded by WP_046281901.1.
- H+ + Cis-hexadec-9-enoyl-[acyl-carrier protein] (n-C16:1) + Malonyl-[acyl-carrier protein] -> 3-oxo-cis-vacc-11-enoyl-[acyl-carrier protein] + Acyl carrier protein + CO2 in the cytosol. 3-oxoacyl-[acyl-carrier-protein] synthase (n-C18:1) (EC 2.3.1.179), encoded by WP_046280112.1.
- 3-oxo-cis-vacc-11-enoyl-[acyl-carrier protein] + H+ + NADPH -> (R)-3-hydroxy-cis-vacc-11-enoyl-[acyl-carrier protein] + NADP+ in the cytosol. 3-oxoacyl-[acyl-carrier-protein] reductase (n-C18:1) (EC 1.1.1.100), encoded by WP_046276477.1 or WP_046276555.1 or WP_046278013.1 or WP_046279797.1.
- (R)-3-hydroxy-cis-vacc-11-enoyl-[acyl-carrier protein] -> H2O + Trans-3-cis-11-vacceoyl-[acyl-carrier protein] in the cytosol. 3-hydroxyacyl-[acyl-carrier-protein] dehydratase (n-C18:1) (EC 4.2.1.61), encoded by WP_046279319.1.
- H+ + NADPH + Trans-3-cis-11-vacceoyl-[acyl-carrier protein] -> NADP+ + Cis-octadec-11-enoyl-[acyl-carrier protein] (n-C18:1) in the cytosol. Enoyl-[acyl-carrier-protein] reductase (NADPH) (n-C18:1) (EC 1.3.1.10), encoded by WP_046281901.1.
- Acyl carrier protein + ATP + Hexadecanoate (n-C16:0) -> AMP + Palmitoyl-ACP (n-C16:0ACP) + Diphosphate in the cytosol. Acyl-[acyl-carrier-protein] synthetase  (n-C16:0) (EC 6.2.1.20), encoded by WP_046278473.1 or WP_046281302.1.
- Acyl carrier protein + ATP + Hexadecenoate (n-C16:1) -> AMP + Cis-hexadec-9-enoyl-[acyl-carrier protein] (n-C16:1) + Diphosphate in the cytosol. Acyl-[acyl-carrier-protein] synthetase  (n-C16:1), encoded by WP_046278473.1 or WP_046281302.1.
- Acyl carrier protein + ATP + Octadecenoate (n-C18:1) -> AMP + Cis-octadec-11-enoyl-[acyl-carrier protein] (n-C18:1) + Diphosphate in the cytosol. Acyl-[acyl-carrier-protein] synthetase  (n-C18:1), encoded by WP_046278473.1 or WP_046281302.1.
- Acyl carrier protein + ATP + Octadecanoate (n-C18:0) -> AMP + Octadecanoyl-ACP (n-C18:0ACP) + Diphosphate in the cytosol. Acyl-[acyl-carrier-protein] synthetase  (n-C18:0) (EC 6.2.1.20), encoded by WP_046278473.1 or WP_046281302.1.
- Acyl carrier protein + ATP + Dodecanoate (n-C12:0) -> AMP + Dodecanoyl-ACP (n-C12:0ACP) + Diphosphate in the cytosol. Acyl-[acyl-carrier-protein] synthetase  (n-C12:0) (EC 6.2.1.), encoded by WP_046278473.1 or WP_046281302.1.
- Acyl carrier protein + ATP + Decanoate (n-C10:0) -> AMP + Decanoyl-ACP (n-C10:0ACP) + Diphosphate in the cytosol. Acyl-[acyl-carrier-protein] synthetase  (n-C10:0) (EC 6.2.1.20), encoded by WP_046278473.1 or WP_046281302.1.
- Decanoyl-ACP (n-C10:0ACP) + H2O -> Acyl carrier protein + Decanoate (n-C10:0) + H+ in the cytosol. Fatty-acyl-ACP hydrolase (EC 3.1.2.21), no gene assigned.
- Acyl carrier protein + ATP + Octanoate (n-C8:0) -> AMP + Octanoyl-ACP (n-C8:0ACP) + Diphosphate in the cytosol. Acyl-[acyl-carrier-protein] synthetase  (n-C8:0) (EC 6.2.1.), encoded by WP_046278473.1 or WP_046281302.1.
- H2O + Octanoyl-ACP (n-C8:0ACP) -> Acyl carrier protein + H+ + Octanoate (n-C8:0) in the cytosol. Fatty-acyl-ACP hydrolase (EC 3.1.2.21), no gene assigned.
- Trans-Dec-2-enoyl-[acyl-carrier protein] <-> Cis-dec-3-enoyl-[acyl-carrier protein] (n-C10:1) in the cytosol. Trans-2-decenoyl-ACP isomerase, no gene assigned.
- Cis-dec-3-enoyl-[acyl-carrier protein] (n-C10:1) + H+ + Malonyl-[acyl-carrier protein] -> 3-oxo-cis-dodec-5-enoyl-[acyl-carrier protein] + Acyl carrier protein + CO2 in the cytosol. 3-oxoacyl-[acyl-carrier-protein] synthase (n-C12:1) (EC 2.3.1.41), encoded by WP_046280112.1.
- 3-oxo-cis-dodec-5-enoyl-[acyl-carrier protein] + H+ + NADPH -> (R)-3-hydroxy-cis-dodec-5-enoyl-[acyl-carrier protein] + NADP+ in the cytosol. 3-oxoacyl-[acyl-carrier-protein] reductase (n-C12:1) (EC 1.1.1.100), encoded by WP_046276477.1 or WP_046276555.1 or WP_046278013.1 or WP_046279797.1.
- (R)-3-hydroxy-cis-dodec-5-enoyl-[acyl-carrier protein] -> H2O + Trans-3-cis-5-dodecenoyl-[acyl-carrier protein] in the cytosol. 3-hydroxyacyl-[acyl-carrier-protein] dehydratase (n-C12:1) (EC 4.2.1.61), encoded by WP_046279319.1.
- H+ + NADPH + Trans-3-cis-5-dodecenoyl-[acyl-carrier protein] -> Cis-dodec-5-enoyl-[acyl-carrier protein] (n-C12:1) + NADP+ in the cytosol. Enoyl-[acyl-carrier-protein] reductase (NADPH) (n-C12:1) (EC 1.3.1.10), encoded by WP_046281901.1.
- Cis-dodec-5-enoyl-[acyl-carrier protein] (n-C12:1) + H+ + Malonyl-[acyl-carrier protein] -> 3-oxo-cis-myristol-7-eoyl-[acyl-carrier protein] + Acyl carrier protein + CO2 in the cytosol. 3-oxoacyl-[acyl-carrier-protein] synthase (n-C14:1) (EC 2.3.1.41), encoded by WP_046280112.1.
- 3-oxo-cis-myristol-7-eoyl-[acyl-carrier protein] + H+ + NADPH -> (R)-3-hydroxy-cis-myristol-7-eoyl-[acyl-carrier protein] + NADP+ in the cytosol. 3-oxoacyl-[acyl-carrier-protein] reductase (n-C14:1) (EC 1.1.1.100), encoded by WP_046276477.1 or WP_046276555.1 or WP_046278013.1 or WP_046279797.1.
- (R)-3-hydroxy-cis-myristol-7-eoyl-[acyl-carrier protein] -> H2O + Trans-3-cis-7-myristoleoyl-[acyl-carrier protein] in the cytosol. 3-hydroxyacyl-[acyl-carrier-protein] dehydratase (n-C14:1) (EC 4.2.1.61), encoded by WP_046279319.1.
- H+ + NADPH + Trans-3-cis-7-myristoleoyl-[acyl-carrier protein] -> NADP+ + Cis-tetradec-7-enoyl-[acyl-carrier protein] (n-C14:1) in the cytosol. Enoyl-[acyl-carrier-protein] reductase (NADPH) (n-C14:1) (EC 1.3.1.10), encoded by WP_046281901.1.
- 2 D-Alanine + ATP <-> ADP + D-Alanyl-D-alanine + H+ + Phosphate in the cytosol. D-alanine-D-alanine ligase (reversible) (EC 6.3.2.4), encoded by WP_046276442.1.
- D-Alanyl-D-alanine + ATP + UDP-N-acetylmuramoyl-L-alanyl-D-gamma-glutamyl-meso-2,6-diaminopimelate -> ADP + H+ + Phosphate + UDP-N-acetylmuramoyl-L-alanyl-D-glutamyl-meso-2,6-diaminopimeloyl-D-alanyl-D-alanine in the cytosol. UDP-N-acetylmuramoyl-L-alanyl-D-glutamyl-meso-2,6-diaminopimeloyl-D-alanyl-D-alanine synthetase (EC 6.3.2.10), encoded by WP_046279920.1.
- Undecaprenyl phosphate + UDP-N-acetylmuramoyl-L-alanyl-D-glutamyl-meso-2,6-diaminopimeloyl-D-alanyl-D-alanine -> Undecaprenyl-diphospho-N-acetylmuramoyl-L-alanyl-D-glutamyl-meso-2,6-diaminopimeloyl-D-alanyl-D-alanine + UMP in the cytosol. Phospho-N-acetylmuramoyl-pentapeptide-transferase (meso-2,6-diaminopimelate) (EC 2.7.8.13), encoded by WP_046279108.1.
- UDP-N-acetyl-D-glucosamine + Undecaprenyl-diphospho-N-acetylmuramoyl-L-alanyl-D-glutamyl-meso-2,6-diaminopimeloyl-D-alanyl-D-alanine -> H+ + Undecaprenyl-diphospho-N-acetylmuramoyl-(N-acetylglucosamine)-L-ala-D-glu-meso-2,6-diaminopimeloyl-D-ala-D-ala + UDP in the cytosol. UDP-N-acetylglucosamine-N-acetylmuramyl-(pentapeptide)pyrophosphoryl-undecaprenol N-acetylglucosamine transferase (EC 2.4.1.227), no gene assigned.
- Ethanolamine -> Acetaldehyde + Ammonium in the cytosol. Ethanolamine ammonia-lyase (EC 4.3.1.7), no gene assigned.
- H2O + Tetradecanoyl-CoA (n-C14:0CoA) -> CoA + H+ + Tetradecanoate (n-C14:0) in the cytosol. Fatty-acid-CoA thioesterase (tetradecanoate) (EC 3.1.2.2), no gene assigned.
- H2O + Stearoyl-CoA (n-C18:0CoA) -> CoA + H+ + Octadecanoate (n-C18:0) in the cytosol. Fatty-acid-CoA thioesterase (octadecanoate) (EC 3.1.2.2), no gene assigned.
- H2O + Octadecenoyl-CoA (n-C18:1CoA) -> CoA + H+ + Octadecenoate (n-C18:1) in the cytosol. Fatty-acid-CoA thioesterase (octadecenoate), no gene assigned.
- H2O + Octanoyl-CoA (n-C8:0CoA) -> CoA + H+ + Octanoate (n-C8:0) in the cytosol. Fatty-acid-CoA thioesterase (octanoate), no gene assigned.
- ATP [cytosol] + CoA [cytosol] + H+ [periplasm] + Tetradecenoate (n-C14:1) [periplasm] -> AMP [cytosol] + H+ [cytosol] + Diphosphate [cytosol] + Tetradecenoyl-CoA (n-C14:1CoA) [cytosol]. Fatty-acid-CoA ligase (tetradecenoate transport via vectoral Co-A coupling), no gene assigned.
- H2O + Tetradecenoyl-CoA (n-C14:1CoA) -> CoA + H+ + Tetradecenoate (n-C14:1) in the cytosol. Fatty-acid-CoA thioesterase (tetradecenoate), no gene assigned.
- ATP [cytosol] + CoA [cytosol] + H+ [periplasm] + Hexadecenoate (n-C16:1) [periplasm] -> AMP [cytosol] + H+ [cytosol] + Hexadecenoyl-CoA (n-C16:1CoA) [cytosol] + Diphosphate [cytosol]. Fatty-acid-CoA ligase (hexadecenoate transport via vectoral Co-A coupling), no gene assigned.
- H2O + Hexadecenoyl-CoA (n-C16:1CoA) -> CoA + H+ + Hexadecenoate (n-C16:1) in the cytosol. Fatty-acid-CoA thioesterase (hexadecenoate), no gene assigned.
- Acetyl-CoA + D-Glucosamine 1-phosphate -> N-Acetyl-D-glucosamine 1-phosphate + CoA + H+ in the cytosol. Glucosamine-1-phosphate N-acetyltransferase (EC 2.3.1.157), encoded by WP_046277117.1.
- N-Acetyl-D-glucosamine 1-phosphate + H+ + UTP -> Diphosphate + UDP-N-acetyl-D-glucosamine in the cytosol. UDP-N-acetylglucosamine diphosphorylase (EC 2.7.7.23), encoded by WP_046277117.1.
- Phosphoenolpyruvate + UDP-N-acetyl-D-glucosamine -> Phosphate + UDP-N-acetyl-3-O-(1-carboxyvinyl)-D-glucosamine in the cytosol. UDP-N-acetylglucosamine 1-carboxyvinyltransferase (EC 2.5.1.7), encoded by WP_046281775.1.
- H+ + NADPH + UDP-N-acetyl-3-O-(1-carboxyvinyl)-D-glucosamine -> NADP+ + UDP-N-acetylmuramate in the cytosol. UDP-N-acetylenolpyruvoylglucosamine reductase (EC 1.3.1.98), encoded by WP_046278529.1.
- L-Alanine + ATP + UDP-N-acetylmuramate -> ADP + H+ + Phosphate + UDP-N-acetylmuramoyl-L-alanine in the cytosol. UDP-N-acetylmuramoyl-L-alanine synthetase (EC 6.3.2.8), encoded by WP_046278535.1.
- ATP + D-Glutamate + UDP-N-acetylmuramoyl-L-alanine -> ADP + H+ + Phosphate + UDP-N-acetylmuramoyl-L-alanyl-D-glutamate in the cytosol. UDP-N-acetylmuramoyl-L-alanyl-D-glutamate synthetase (EC 6.3.2.9), encoded by WP_046279144.1.
- Meso-2,6-Diaminoheptanedioate + ATP + UDP-N-acetylmuramoyl-L-alanyl-D-glutamate -> ADP + H+ + Phosphate + UDP-N-acetylmuramoyl-L-alanyl-D-gamma-glutamyl-meso-2,6-diaminopimelate in the cytosol. UDP-N-acetylmuramoyl-L-alanyl-D-glutamyl-meso-2,6-diaminopimelate synthetase (EC 6.3.2.13), encoded by WP_046280777.1.
- CTP + D-Glucose 1-phosphate + H+ <-> Diphosphate + CDP-glucose in the cytosol. Alpha-D-glucose cytidylyltransferase (EC 2.7.7.33), encoded by WP_046277308.1.
- CDP-glucose -> H2O + CDP-4-dehydro-6-deoxy-D-glucose in the cytosol. CDP glucose 4 6 dehydratase (EC 4.2.1.45), no gene assigned.
- H+ + NADH + CDP-4-dehydro-6-deoxy-D-glucose -> H2O + NAD+ + CDP-4-dehydro-3-6-dideoxy-D-glucose in the cytosol. CDP 4 dehydro 6 deoxyglucose reductase, no gene assigned.
- H+ + NADH + CDP-4-dehydro-3-6-dideoxy-D-glucose -> NAD+ + CDP-abequose in the cytosol. CDP abequose synthase, no gene assigned.
- CDP-abequose + Undecaprenyl diphosphate galactose-rhamnose-mannose -> CDP + H+ + Undecaprenyl diphosphate galactose-rhamnose-mannose-abequose in the cytosol. Abequosyl transferase, no gene assigned.
- Acetyl-CoA + Undecaprenyl diphosphate galactose-rhamnose-mannose-abequose -> CoA + Undecaprenyl diphosphate galactose-rhamnose-mannose-abequose-acetyl in the cytosol. O-antigen Acetyl-Transferase, no gene assigned.
- DTTP + D-Glucose 1-phosphate + H+ -> DTDPglucose + Diphosphate in the cytosol. Glucose-1-phosphate thymidylyltransferase (EC 2.7.7.24), encoded by WP_046277308.1 or WP_046281659.1.
- DTDPglucose -> DTDP-4-dehydro-6-deoxy-D-glucose + H2O in the cytosol. DTDPglucose 4,6-dehydratase (EC 4.2.1.46), encoded by WP_049557673.1.
- DTDP-4-dehydro-6-deoxy-D-glucose -> DTDP-4-dehydro-6-deoxy-L-mannose in the cytosol. DTDP-4-dehydrorhamnose 3,5-epimerase (EC 5.1.3.13), encoded by WP_046277942.1.
- DTDP-4-dehydro-6-deoxy-L-mannose + H+ + NADPH -> DTDP-L-rhamnose + NADP+ in the cytosol. DTDP-4-dehydrorhamnose reductase (EC 1.1.1.133), encoded by WP_046277941.1 or WP_046281623.1.
- DTDP-L-rhamnose + Undecaprenyl diphosphate galactose -> DTDP + H+ + Undecaprenyl diphosphate galactose-rhamnose in the cytosol. Rhamnosyl transferase, no gene assigned.
- GDP-D-mannose + Undecaprenyl diphosphate galactose-rhamnose -> GDP + H+ + Undecaprenyl diphosphate galactose-rhamnose-mannose in the cytosol. Mannosyl transferase, no gene assigned.
- D-Glucose 1-phosphate + H+ + UTP -> Diphosphate + UDPglucose in the cytosol. UTP-glucose-1-phosphate uridylyltransferase (irreversible) (EC 2.7.7.9), encoded by WP_046277940.1.
- H2O + 2 NAD+ + UDPglucose -> 3 H+ + 2 NADH + UDP-D-glucuronate in the cytosol. UDPglucose 6-dehydrogenase (EC 1.1.1.22), encoded by WP_046278678.1 or WP_046281158.1.
- D-Fructose 6-phosphate + L-Glutamine -> D-Glucosamine 6-phosphate + L-Glutamate in the cytosol. Glutamine-fructose-6-phosphate transaminase (EC 2.6.1.16), encoded by WP_046279629.1.
- D-Glucosamine 1-phosphate <-> D-Glucosamine 6-phosphate in the cytosol. Phosphoglucosamine mutase (EC 5.4.2.10), encoded by WP_049558095.1.
- D-Glutamate <-> L-Glutamate in the cytosol. Glutamate racemase (EC 5.1.1.3), encoded by WP_082172379.1.
- GDP + H+ + D-Mannose 1-phosphate -> GDP-D-mannose + Phosphate in the cytosol. Mannose-1-phosphate guanylyltransferase (GDP) (EC 2.7.7.22), encoded by WP_046278613.1 or WP_049558106.1.
- GDP-D-mannose + H2O -> GDP + H+ + D-Mannose in the cytosol. GDP-mannose mannosyl hydrolase, encoded by WP_046276479.1.
- H2O + 1D-myo-Inositol 1-phosphate -> Myo-Inositol + Phosphate in the cytosol. Myo-inositol 1-phosphatase (EC 3.1.3.25), encoded by WP_046280890.1 or WP_046281991.1.
- H2O + Undecaprenyl diphosphate -> H+ + Phosphate + Undecaprenyl phosphate in the cytosol. Undecaprenyl-diphosphatase, encoded by WP_082172341.1.
- 2 H+ + Undecaprenyl phosphate + UDPgalactose -> UMP + Undecaprenyl diphosphate galactose in the cytosol. Undecaprenol-phosphate galactosephosphotransferase, no gene assigned.